Selenocompound metabolism - Nonomuraea gerenzanensis
KEGG pathway ngn00450
Organism: Nonomuraea gerenzanensis (Prokaryotes > Bacteria > Actinomycetota > Nonomuraea)
The steps and any description are KEGG's general ones. This genome's genes are matched to them by orthology.
Only part of this genome's gene assignments is listed here.
Class: Metabolism > Metabolism of other amino acids

[Reactions]
Hydrogen selenide => Selenophosphoric acid. ATP + Hydrogen selenide + H2O <=> AMP + Selenophosphoric acid + Orthophosphate (R03595, EC 2.7.9.3). Catalysed by selenide, water dikinase: selD (LCN96_14815).
L-Seryl-tRNA(Sec) + Selenophosphoric acid => L-Selenocysteinyl-tRNA(Sec). L-Seryl-tRNA(Sec) + Selenophosphoric acid <=> L-Selenocysteinyl-tRNA(Sec) + Orthophosphate (R08219, EC 2.9.1.1). Catalysed by L-seryl-tRNA(Ser) seleniumtransferase: selA (LCN96_14805).
Selenate => Adenylyl selenate. ATP + Selenate <=> Diphosphate + Adenylyl selenate (R04929, EC 2.7.7.4). Catalysed by sulfate adenylyltransferase subunit 1: cysN (LCN96_42675), cysN (LCN96_50505); sulfate adenylyltransferase subunit 2: cysD (LCN96_42670), cysD (LCN96_50510); sulfate adenylyltransferase: cysC (LCN96_50445).
L-Selenocysteine => L-Selenocystathionine. O-Phosphorylhomoserine + L-Selenocysteine <=> L-Selenocystathionine + Orthophosphate (R04944, EC 2.5.1.48). Catalysed by cystathionine gamma-synthase: LCN96_50305.
L-Selenocystathionine => Selenohomocysteine. L-Selenocystathionine + H2O <=> Selenohomocysteine + Ammonia + Pyruvate (R04941, EC 4.4.1.13). Catalysed by cysteine-S-conjugate beta-lyase: LCN96_42885.
Selenohomocysteine => L-Selenomethionine. Selenohomocysteine + 5-Methyltetrahydropteroyltri-L-glutamate <=> L-Selenomethionine + Tetrahydropteroyltri-L-glutamate (R09365, EC 2.1.1.13, 2.1.1.14). Catalysed by 5-methyltetrahydrofolate--homocysteine methyltransferase: metH (LCN96_35295); 5-methyltetrahydropteroyltriglutamate--homocysteine methyltransferase: metE (LCN96_10980), LCN96_35655.
L-Selenomethionine => Methaneselenol. L-Selenomethionine + H2O <=> Methaneselenol + Ammonia + 2-Oxobutanoate (R04770, EC 4.4.1.11). Catalysed by methionine-gamma-lyase: LCN96_16410.
L-Selenomethionine => Selenomethionyl-tRNA(Met). ATP + L-Selenomethionine + tRNA(Met) <=> AMP + Diphosphate + Selenomethionyl-tRNA(Met) (R04773, EC 6.1.1.10). Catalysed by methionyl-tRNA synthetase: metG (LCN96_47120), metG (LCN96_50640).
L-Selenocysteine => L-Selenocystathionine. O-Succinyl-L-homoserine + L-Selenocysteine <=> L-Selenocystathionine + Succinate (R04946, EC 2.5.1.48). Catalysed by cystathionine gamma-synthase: LCN96_50305.
